EMBL GEMs Arthrobacter cupressi CGMCC 1 10783: Vitamins and Cofactor Biosynthesis
Organism: Arthrobacter cupressi CGMCC 1 10783
3 reactions and 3 genes.
The model file names no subsystems; reactions are grouped by the subsystem or pathway that their identifiers have in BiGG, VMH, KEGG or MetaCyc, so a group may be only a fragment of its pathway.

reaction | equation | compartment | EC | gene rule | PMID
Acyl Carrier Protein Synthase | CoA + H2O → 2 H+ + Pantetheine 4'-phosphate + Adenosine 3',5'-bisphosphate | cytosol | 3.6.1.- | WP_074586922.1 | -
2C-methyl-D-erythritol 2,4 cyclodiphosphate dehydratase | 2-C-methyl-D-erythritol 2,4-cyclodiphosphate + H+ + Ferredoxin (reduced form 4:2) → 1-hydroxy-2-methyl-2-(E)-butenyl 4-diphosphate + H2O + Ferredoxin (oxidized form 4:2) | cytosol | - | WP_074589139.1 | -
Phosphopantothenate-cysteine ligase | D-4'-Phosphopantothenate + CTP + L-Cysteine → N-((R)-4-Phosphopantothenoyl)-L-cysteine + CDP + H+ + Phosphate | cytosol | 6.3.2.5 | WP_074591498.1 | -